Organism: Acetivibrio clariflavus DSM 19732. Proteins placed by automatic annotation (unreviewed entries).

Sub-pathway: (4-hydroxyphenyl)pyruvate from prephenate (NAD(+) route)
Step 1 of 1: prephenate dehydrogenase (EC 1.3.1.12). Genes: Clocl_0539 (G8LT50)
  prephenate + NAD(+) = 3-(4-hydroxyphenyl)pyruvate + CO2 + NADH [RHEA:13869]

Pathway: L-tyrosine biosynthesis (amino-acid biosynthesis) in Acetivibrio clariflavus DSM 19732.
